MapMan bin: Chromatin organisation > post-translational histone modification > histone arginine methylation > TDRD3-TOP3B methyl-arginine reader complex
Species: Beta vulgaris
Database: MapMan bin assignment (PLAZA 5.0)
Identifier: 12.3.4.3
Parent bin: Chromatin organisation > post-translational histone modification > histone arginine methylation
Child terms with annotated genes: Chromatin organisation > post-translational histone modification > histone arginine methylation > TDRD3-TOP3B methyl-arginine reader complex > reader component TDRD3 (1); Chromatin organisation > post-translational histone modification > histone arginine methylation > TDRD3-TOP3B methyl-arginine reader complex > topoisomerase component TOP3b (1)

Chromatin organisation > post-translational histone modification > histone arginine methylation > TDRD3-TOP3B methyl-arginine reader complex > reader component TDRD3 (1):
EL10Ac8g18558

Chromatin organisation > post-translational histone modification > histone arginine methylation > TDRD3-TOP3B methyl-arginine reader complex > topoisomerase component TOP3b (1):
EL10Ac3g07419
